Organism: Mus musculus (translated from human by orthology)
Evidence: text mining, prediction, high-throughput screens or automatic expansion of pathway diagrams; not curated as such by hand

Text-mined or predicted regulation:
Transcription factors without a cited paper, each regulates transcription of [this gene product]: Atf2, Elf5, Elk1, Zzz3 [ReMap, DoRothEA confidence D]; Bclaf1, Elf1, Gabpa, Sp2, Zbtb33 [ENCODE-proximal]; E2f4, Ets1, Prdm14, Stat1 [PAZAR, DoRothEA confidence D]; Hnf4a [JASPAR, PAZAR, DoRothEA confidence C]

Target: Rps7
Identifier: P62082
Protein name: Small ribosomal subunit protein eS7